Glutathione metabolism - Mesobacillus jeotgali
KEGG pathway mjo00480
Organism: Mesobacillus jeotgali (Prokaryotes > Bacteria > Bacilli > Mesobacillus)
Projected from a reference pathway through KEGG orthologs, so not all of it need apply to this organism.
Class: Metabolism > Metabolism of other amino acids

Reactions
* 5-Oxoproline => L-Glutamate. ATP + 5-Oxoproline + 2 H2O <=> ADP + Orthophosphate + L-Glutamate (R00251, EC 3.5.2.9). Catalysed by 5-oxoprolinase (ATP-hydrolysing) subunit A: FOF60_04575.
* Glutathione => Glutathione disulfide. Hydrogen peroxide + 2 Glutathione <=> Glutathione disulfide + 2 H2O (R00274, EC 1.11.1.9). Catalysed by glutathione peroxidase: FOF60_11105.
* Glutathione => Cys-Gly + L-Glutamate. Glutathione + H2O <=> Cys-Gly + L-Glutamate (R00494, EC 3.4.19.13). Catalysed by gamma-glutamyltranspeptidase / glutathione hydrolase: FOF60_03725, ggt (FOF60_04375), ggt (FOF60_11300), ggt (FOF60_23160).
* Cys-Gly => Glycine + L-Cysteine. Cys-Gly + H2O <=> L-Cysteine + Glycine (R00899, EC 3.4.11.1). Catalysed by leucyl aminopeptidase: FOF60_20585.
* Glutathione + L-Amino acid => (5-L-Glutamyl)-L-amino acid + Cys-Gly. Glutathione + L-Amino acid <=> Cys-Gly + (5-L-Glutamyl)-L-amino acid (R01262, EC 2.3.2.2). Catalysed by gamma-glutamyltranspeptidase / glutathione hydrolase: FOF60_03725, ggt.
* R-S-Glutathione => R-S-Cysteinylglycine + L-Glutamate. R-S-Glutathione + H2O <=> R-S-Cysteinylglycine + L-Glutamate (R03916, EC 2.3.2.2). Catalysed by gamma-glutamyltranspeptidase / glutathione hydrolase: FOF60_03725, ggt.
* R-S-Cysteinylglycine => S-Substituted L-cysteine + Glycine. R-S-Cysteinylglycine + H2O <=> S-Substituted L-cysteine + Glycine (R04951, EC 3.4.11.1). Catalysed by leucyl aminopeptidase: FOF60_20585.
* NADP+ => NADPH. Isocitrate + NADP+ <=> 2-Oxoglutarate + CO2 + NADPH + H+ (R00267, EC 1.1.1.42). Catalysed by isocitrate dehydrogenase: icd (FOF60_18565).
* NADP+ => NADPH. 6-Phospho-D-gluconate + NADP+ <=> D-Ribulose 5-phosphate + CO2 + NADPH + H+ (R01528, EC 1.1.1.44). Catalysed by 6-phosphogluconate dehydrogenase: gnd (FOF60_04265), gndA (FOF60_16640).
* NADP+ => NADPH. beta-D-Glucose 6-phosphate + NADP+ <=> D-Glucono-1,5-lactone 6-phosphate + NADPH + H+ (R02736, EC 1.1.1.363, 1.1.1.49). Catalysed by glucose-6-phosphate 1-dehydrogenase: zwf (FOF60_16620).
* Putrescine => Spermidine. S-Adenosylmethioninamine + Putrescine <=> 5'-Methylthioadenosine + Spermidine (R01920, EC 2.5.1.16). Catalysed by spermidine synthase: speE (FOF60_23540).
* Cadaverine => Aminopropylcadaverine. S-Adenosylmethioninamine + Cadaverine <=> 5'-Methylthioadenosine + Aminopropylcadaverine (R08359, EC 2.5.1.16). Catalysed by spermidine synthase: speE.
